# Ribosome biogenesis in eukaryotes - Candidatus Nitrosomarinus catalinensis
KEGG pathway nct03008
Organism: Candidatus Nitrosomarinus catalinensis (Prokaryotes > Archaea > Nitrososphaerota > Nitrosomarinus)
Projected from a reference pathway through KEGG orthologs, so not all of it need apply to this organism.
Class: Genetic Information Processing > Translation

Genes
* eif6 (NMSP_1475): translation initiation factor 6 [K03264]
* rnp1 (NMSP_0758): Ribonuclease P protein component 1 [K03538; EC 3.1.26.5]
* rio1 (NMSP_0335): RIO-type serine/threonine-protein kinase Rio1 [K07178; EC 2.7.11.1]
* NMSP_0079: H/ACA ribonucleoprotein complex subunit 3 [K11130]
* NMSP_0354: nucleolar protein 56 [K14564]
* nep1 (NMSP_1568): Ribosomal RNA small subunit methyltransferase Nep1 [K14568; EC 2.1.1.260]
* NMSP_1297: ribosome maturation protein SDO1 [K14574]
* NMSP_0226: putative kinase [K18532; EC 2.7.4.3]
